Organism: Desulfobacula phenolica. Proteins placed by automatic annotation (unreviewed entries).

Sub-pathway: L-methionine from S-methyl-5-thio-alpha-D-ribose 1-phosphate
Step 1 of 6: S-methyl-5-thioribose-1-phosphate isomerase (EC 5.3.1.23). Genes: mtnA (SAMN04487931_110103, A0A1H2J2K6)
  5-(methylsulfanyl)-alpha-D-ribose 1-phosphate = 5-(methylsulfanyl)-D-ribulose 1-phosphate [RHEA:19989]

Pathway: L-methionine biosynthesis via salvage pathway (amino-acid biosynthesis) in Desulfobacula phenolica.
